A KEGG organism pathway
Organism: Kaistella faecalis (Prokaryotes > Bacteria > Bacteroidota > Kaistella)
Derived from the reference map by orthology, which does not show that the pathway is active here.

[Reactions]
L-Tryptophan => Indole. L-Tryptophan + H2O <=> Indole + Pyruvate + Ammonia (R00673, EC 4.1.99.1). Catalysed by tryptophanase: LL667_06320.
3-Hydroxyanthranilate => Cinnavalininate. 2 3-Hydroxyanthranilate + 4 Oxygen <=> Cinnavalininate + 2 Superoxide + 2 Hydrogen peroxide + 2 H+ (R02670, EC 1.11.1.6). Catalysed by catalase: LL667_03850, LL667_07880, LL667_10005.
Indole-3-acetaldehyde => Indole-3-acetate. Indole-3-acetaldehyde + NAD+ + H2O <=> Indole-3-acetate + NADH + H+ (R02678, EC 1.2.1.3). Catalysed by aldehyde dehydrogenase (NAD+): LL667_10910.
2-Oxoadipate => Glutaryl-CoA. 2-Oxoadipate + CoA + NAD+ <=> Glutaryl-CoA + CO2 + NADH + H+ (R01933, EC 1.2.1.-). Catalysed by dihydrolipoyl dehydrogenase: lpdA (LL667_02215), lpdA (LL667_12075); 2-oxoglutarate dehydrogenase E2 component (dihydrolipoamide succinyltransferase): LL667_01645, odhB (LL667_10865).
Glutaryl-CoA => Crotonoyl-CoA. Glutaryl-CoA + Electron-transferring flavoprotein <=> Crotonoyl-CoA + Reduced electron-transferring flavoprotein + CO2 (R02488, EC 1.3.8.6). Catalysed by glutaryl-CoA dehydrogenase: LL667_00950.
Acetoacetyl-CoA => Acetyl-CoA. 2 Acetyl-CoA <=> CoA + Acetoacetyl-CoA (R00238, EC 2.3.1.9). Catalysed by acetyl-CoA C-acetyltransferase: LL667_11760.
5-Hydroxyindoleacetaldehyde => 5-Hydroxyindoleacetate. 5-Hydroxyindoleacetaldehyde + NAD+ + H2O <=> 5-Hydroxyindoleacetate + H+ + NADH (R04903, EC 1.2.1.3). Catalysed by aldehyde dehydrogenase (NAD+): LL667_10910.

This pathway is Tryptophan metabolism - Kaistella faecalis.
KEGG pathway cfae00380
Class: Metabolism > Amino acid metabolism
